# Secondary metabolism > betaines > glycinebetaine biosynthesis > betaine-aldehyde dehydrogenase

Organism: Lolium perenne
Source: MapMan bin assignment (PLAZA 5.0)

Genes assigned to this bin (2):
- V3.Lp_chr2_0G16030
- V3.Lp_chr7_0.1G5704

Identifier: 9.3.1.2
Parent bin: Secondary metabolism > betaines > glycinebetaine biosynthesis
